Organism: Leucobacter viscericola. Proteins placed by automatic annotation (unreviewed entries).

Sub-pathway: (S)-malate from isocitrate
Step 2 of 2: malate synthase (EC 2.3.3.9). Genes: aceB (G7068_15275, A0A6G7XK14)
  glyoxylate + acetyl-CoA + H2O = (S)-malate + CoA + H(+) [RHEA:18181]

Pathway: glyoxylate cycle (carbohydrate metabolism) in Leucobacter viscericola.
